A KEGG organism pathway
Organism: Musca domestica (house fly) (Eukaryotes > Animals > Insects > Diptera)
Projected from a reference pathway through KEGG orthologs, so not all of it need apply to this organism.

[Reactions]
  UDP-alpha-D-galactose + Procollagen 5-hydroxy-L-lysine <=> UDP + 5-(D-Galactosyloxy)-L-lysine-procollagen (R03380, EC 2.4.1.50). Catalysed by collagen beta-1,O-galactosyltransferase: 101895701.
  UDP-N-acetyl-D-galactosamine + [Protein]-L-serine <=> UDP + Tn antigen (R05907, EC 2.4.1.41). Catalysed by polypeptide N-acetylgalactosaminyltransferase: Pgant2 (101888093), Pgant1 (101888692), Pgant35A (101889829), Pgant9 (101892488), 101894376, 101895460, Pgant5 (101898882), Pgant7 (101900192), Pgant6 (101900227), 101900653, 105261575, 131804026.
  UDP-D-galactose + Tn antigen <=> UDP + Thomsen-Friedenreich antigen (R05908, EC 2.4.1.122). Catalysed by glycoprotein-N-acetylgalactosamine 3-beta-galactosyltransferase: 101887737, 101888477, 101888647, 101889384, 101898628, 101899038.
  Dolichyl phosphate D-mannose + [Protein]-L-serine <=> Dolichyl phosphate + G13027 (R07620, EC 2.4.1.109). Catalysed by dolichyl-phosphate-mannose-protein mannosyltransferase: rt (101901681).
  UDP-D-xylose + G13051 <=> UDP + G03532 (R09290, EC 2.4.2.42). Catalysed by UDP-D-xylose:beta-D-glucoside alpha-1,3-D-xylosyltransferase: shams (101892990).
  GDP-L-fucose + [Protein]-L-serine <=> GDP + G13052 (R09295, EC 2.4.1.221). Catalysed by peptide-O-fucosyltransferase: 101894022, 131802951.
  UDP-N-acetyl-D-glucosamine + G13052 <=> UDP + G13053 (R09296, EC 2.4.1.222). Catalysed by fringe: 101890371.
  UDP-N-acetyl-D-glucosamine + [Protein]-L-serine <=> UDP + G12573 (R09304, EC 2.4.1.255). Catalysed by protein O-GlcNAc transferase: sxc (101896707); EGF domain-specific O-GlcNAc transferase: 101889542, Eogt (131803029).
  UDP-D-glucose + [Protein]-L-serine <=> UDP + G13051 (R09315, EC 2.4.1.376). Catalysed by EGF-domain serine glucosyl/xylosyltransferase: 101888953, 131806781.
  UDP-D-glucose + G13052 <=> UDP + G10981 (R09316, EC 2.4.1.-). Catalysed by UDP-glucose:O-linked fucose beta-1,3-glucosyltransferase: 101901452.
  UDP-D-glucuronate + Thomsen-Friedenreich antigen <=> UDP + Glucuronylated core 1 glycans (linear) (R12482, EC 2.4.1.135). Catalysed by beta-1,3-glucuronyltransferase P: 101891900.
  UDP-D-xylose + G03532 <=> UDP + G10913 (R12637, EC 2.4.2.62). Catalysed by xylosyl alpha-1,3-xylosyltransferase: 101896527.

[Other genes on the map]
  101901473: alpha-(1,3)-fucosyltransferase B isoform X1 [K09669; EC 2.4.1.221]
  131805052: alpha-(1,3)-fucosyltransferase B-like isoform X1 [K09669; EC 2.4.1.221]

Name of this pathway: Other types of O-glycan biosynthesis - Musca domestica (house fly)
KEGG pathway mde00514
Class: Metabolism > Glycan biosynthesis and metabolism

O-linked glycosylation is the attachment of monosaccharides to the hydroxyl groups of amino acids, mostly serine and threonine, and is found in eukaryotes, archaea and bacteria. O-glycans exhibit diverse types of modifications where the innermost monosaccharide is N-acetylgalactosamine (map00512), mannose in mammals (map00515), and others (this map) including N-acetylglucosamine, fucose, glucose, galactose, mannose in yeast and arabinose in plants.
